One subsystem of Gut microbiome atlas model msp_0932, a genome-scale metabolic model of unclassified Oscillospiraceae (metagenomic species pangenome msp_0932): 52 reactions.
The model file names no subsystems; reactions are grouped by the subsystem or pathway that their identifiers have in BiGG, VMH, KEGG or MetaCyc, so a group may be only a fragment of its pathway.

reaction | equation | compartment | EC | gene rule | PMID
ATP phosphohydrolase (protein-secreting) | H2O + ATP -> ADP + Phosphate + H+ | cytosol | 3.6.1.3, 3.6.1.5, 3.6.1.8, 3.6.1.15, 3.6.3.1, 3.6.3.2, 3.6.3.3, 3.6.3.4, 3.6.3.5, 3.6.3.6, 3.6.3.7, 3.6.3.8, 3.6.3.9, 3.6.3.10, 3.6.3.11, 3.6.3.12, 3.6.3.14, 3.6.3.15, 3.6.3.16, 3.6.3.17, 3.6.3.18, 3.6.3.19, 3.6.3.20, 3.6.3.21, 3.6.3.22, 3.6.3.23, 3.6.3.24, 3.6.3.25, 3.6.3.26, 3.6.3.27, 3.6.3.28, 3.6.3.29, 3.6.3.30, 3.6.3.31, 3.6.3.32, 3.6.3.33, 3.6.3.34, 3.6.3.35, 3.6.3.36, 3.6.3.37, 3.6.3.38, 3.6.3.39, 3.6.3.40, 3.6.3.41, 3.6.3.42, 3.6.3.43, 3.6.3.44, 3.6.3.46, 3.6.3.47, 3.6.3.48, 3.6.3.49, 3.6.3.50, 3.6.3.51, 3.6.3.52, 3.6.3.53, 3.6.4.1, 3.6.4.2, 3.6.4.3, 3.6.4.4, 3.6.4.5, 3.6.4.6, 3.6.4.7, 3.6.4.8, 3.6.4.9, 3.6.4.10, 3.6.4.11, 3.6.1.- | - | -
ATP:carbamate phosphotransferase | ATP + CO2 + NH3 <-> ADP + H+ + Carbamoylphosphate | cytosol | 2.7.2.2 | - | -
AMP phosphoribohydrolase | H2O + AMP <-> ribose-5-phosphate + Adenine | cytosol | 3.2.2.4 | - | -
AMP:pyrophosphate phosphoribosyltransferase | PRPP + Adenine -> PPi + AMP | cytosol | 2.4.2.7, 2.4.2.8 | - | -
Adenine aminohydrolase | H2O + H+ + Adenine -> NH3 + HYXN | cytosol | 3.5.4.2 | - | -
IMP:pyrophosphate phosphoribosyltransferase | PRPP + HYXN -> PPi + IMP | cytosol | 2.4.2.8 | - | -
Inosine 5'-monophosphate phosphohydrolase | H2O + IMP -> Phosphate + H+ + Inosine | cytosol | 3.1.3.5, 3.1.3.5 | - | -
inosine:orthophosphate ribosyltransferase | Phosphate + H+ + Inosine <-> HYXN + Ribose 1-phosphate | cytosol | 2.4.2.1, 2.4.2.15 | - | -
Xanthine:NAD+ oxidoreductase | H2O + NAD + HYXN <-> NADH + H+ + XAN | cytosol | 1.17.1.4, 1.1.1.204 | - | -
xanthine:NAD+ oxidoreductase | H2O + NAD + XAN -> NADH + H+ + Urate | cytosol | 1.17.1.4, 1.1.1.204 | - | -
Xanthine:oxygen oxidoreductase | H2O + O2 + XAN -> H2O2 + Urate | cytosol | 1.17.3.2 | - | -
XMP:pyrophosphate phosphoribosyltransferase | PRPP + XAN -> PPi + XMP | cytosol | 2.4.2.22, 2.4.2.8 | - | -
Xanthosine-5'-phosphate:ammonia ligase (AMP-forming) | ATP + NH3 + XMP <-> PPi + AMP + H+ + GMP | cytosol | 6.3.4.1, 6.3.5.2 | - | -
ATP:(d)GMP phosphotransferase | ATP + GMP <-> ADP + GDP | cytosol | 2.7.4.8 | - | -
Guanosine 5'-monophosphate phosphohydrolase | H2O + GMP -> Phosphate + H+ + Guanosine | cytosol | 3.1.3.5, 3.1.3.5 | - | -
guanosine:orthophosphate ribosyltransferase | Phosphate + H+ + Guanosine <-> Guanine + Ribose 1-phosphate | cytosol | 2.4.2.1, 2.4.2.15 | - | -
GMP:pyrophosphate phosphoribosyltransferase | PRPP + Guanine -> PPi + GMP | cytosol | 2.4.2.7, 2.4.2.8, 2.4.2.22 | - | -
Guanine aminohydrolase | H2O + H+ + Guanine -> NH3 + XAN | cytosol | 3.5.4.3 | - | -
Xanthosine:orthophosphate ribosyltransferase | Phosphate + H+ + Xanthosine <-> XAN + Ribose 1-phosphate | cytosol | 2.4.2.1 | - | -
Adenosine:orthophosphate ribosyltransferase | Phosphate + H+ + Adenosine <-> Adenine + Ribose 1-phosphate | cytosol | 2.4.2.1 | - | -
Deoxyadenosine:orthophosphate ribosyltransferase | Phosphate + H+ + Deoxyadenosine <-> Adenine + deoxyribose-1-phosphate | cytosol | 2.4.2.1, 2.4.2.4 | - | -
Deoxyguanosine:orthophosphate ribosyltransferase | Phosphate + H+ + Deoxyguanosine <-> Guanine + deoxyribose-1-phosphate | cytosol | 2.4.2.1, 2.4.2.4 | - | -
Deoxyinosine:orthophosphate ribosyltransferase | Phosphate + H+ + Deoxyinosine <-> HYXN + deoxyribose-1-phosphate | cytosol | 2.4.2.1, 2.4.2.4 | - | -
Hypoxanthine:oxygen oxidoreductase | H2O + O2 + HYXN -> H2O2 + XAN | cytosol | 1.17.3.2 | - | -
Xanthosine-5'-phosphate:L-glutamine amido-ligase (AMP-forming) | H2O + ATP + L-Glutamine + XMP -> PPi + AMP + L-Glutamate + H+ + GMP | cytosol | 6.3.5.2 | - | -
Xanthosine 5'-phosphate phosphohydrolase | H2O + XMP -> Phosphate + H+ + Xanthosine | cytosol | 3.1.3.5, 3.1.3.5 | - | -
IMP:L-aspartate ligase (GDP-forming) | GTP + L-Aspartate + IMP <-> Phosphate + GDP + 2 H+ + Adenylosuccinate | cytosol | 6.3.4.4 | - | -
N6-(1,2-Dicarboxyethyl)AMP AMP-lyase | Adenylosuccinate <-> AMP + Fumarate | cytosol | 4.3.2.2 | - | -
1-(5'-Phosphoribosyl)-5-amino-4-(N-succinocarboxamide)-imidazole | SAICAR <-> Fumarate + AICAR | cytosol | 4.3.2.2 | - | -
Adenosine 5'-monophosphate phosphohydrolase | H2O + AMP -> Phosphate + H+ + Adenosine | cytosol | 3.1.3.5, 3.1.3.5 | - | -
Guanosine 5'-triphosphate pyrophosphohydrolase | H2O + GTP -> PPi + GMP | cytosol | 3.6.1.8, 3.6.1.19 | - | -
ATP:GTP 3'-pyrophosphotransferase | ATP + GTP -> AMP + Guanosine 5'-triphosphate,3'-diphosphate | cytosol | 2.7.6.5 | - | -
Guanosine 3'-diphosphate 5'-triphosphate 5'-phosphohydrolase | H2O + Guanosine 5'-triphosphate,3'-diphosphate -> Phosphate + H+ + Guanosine 3',5'-bis(diphosphate) | cytosol | 3.6.1.11, 3.6.1.40 | - | -
Inosine 5'-triphosphate pyrophosphohydrolase | H2O + ITP -> PPi + IMP | cytosol | 3.6.1.8, 3.6.1.19 | - | -
ADPribose ribophosphohydrolase | H2O + ADPribose -> AMP + ribose-5-phosphate | cytosol | 3.6.1.13 | - | -
5-Phosphoribosylamine:pyrophosphate phosphoribosyltransferase | H2O + L-Glutamine + PRPP -> PPi + L-Glutamate + 5-Phosphoribosylamine | cytosol | 2.4.2.14 | - | -
5-Phospho-D-ribosylamine:glycine ligase (ADP-forming) | ATP + Glycine + 5-Phosphoribosylamine -> ADP + Phosphate + H+ + GAR | cytosol | 6.3.4.13 | - | -
XTP pyrophosphohydrolase | H2O + XTP -> PPi + XMP | cytosol | 3.6.1.19 | - | -
2'-Deoxyinosine-5'-triphosphate pyrophosphohydrolase | H2O + dITP -> PPi + dIMP | cytosol | 3.6.1.19 | - | -
2',3'-Cyclic AMP 3'-nucleotidohydrolase | H2O + 2',3'-Cyclic AMP -> 3'-AMP | cytosol | 3.1.4.16 | - | -
3'-Adenosine monophosphate phosphohydrolase | H2O + 3'-AMP -> Phosphate + H+ + Adenosine | cytosol | 3.1.3.6 | - | -
1-(5'-Phosphoribosyl)-5-amino-4-imidazolecarboxamide:pyrophosphate | PRPP + 5-Amino-4-imidazolecarboxyamide -> PPi + AICAR | cytosol | 2.4.2.7 | - | -
5'-Phosphoribosylformylglycinamide:L-glutamine amido-ligase | H2O + ATP + L-Glutamine + N-Formyl-GAR -> ADP + Phosphate + L-Glutamate + H+ + 5'-Phosphoribosylformylglycinamidine | cytosol | 6.3.5.3 | - | -
2-(Formamido)-N1-(5-phosphoribosyl)acetamidine cyclo-ligase | ATP + 5'-Phosphoribosylformylglycinamidine <-> ADP + Phosphate + H+ + AIR | cytosol | 6.3.3.1 | - | -
1-(5-Phosphoribosyl)-5-amino-4-carboxyimidazole:L-aspartate ligase | ATP + L-Aspartate + 5'-Phosphoribosyl-4-carboxy-5-aminoimidazole -> ADP + Phosphate + 2 H+ + SAICAR | cytosol | 6.3.2.6 | - | -
2',3'-Cyclic GMP 3'-nucleotidohydrolase | H2O + 2',3'-Cyclic GMP -> Gp | cytosol | 3.1.4.16 | - | -
Guanosine 3'-phosphate phosphohydrolase | H2O + Gp -> Phosphate + H+ + Guanosine | cytosol | 3.1.3.6 | - | -
Ribonucleotide reductase: GTP | GTP + trdrd -> H2O + dGTP + trdox | cytosol | 1.17.4.2 | - | -
2'-Deoxyguanosine 5'-triphosphate pyrophosphohydrolase | H2O + dGTP -> PPi + dGMP | cytosol | 3.6.1.19 | - | -
2'-Deoxyguanosine 5'-monophosphate phosphohydrolase | H2O + dGMP -> Phosphate + H+ + Deoxyguanosine | cytosol | 3.1.3.5, 3.1.3.5 | - | -
dGTP triphosphohydrolase | H+ + Deoxyguanosine + Triphosphate -> H2O + dGTP | cytosol | 3.1.5.1 | - | -
ATP:(d)GMP phosphotransferase | ATP + dGMP <-> ADP + dGDP | cytosol | 2.7.4.12, 2.7.4.8 | - | -

Subsystem: Purine metabolism